A KEGG organism pathway
Organism: Achromobacter aegrifaciens (Prokaryotes > Bacteria > Betaproteobacteria > Achromobacter)
Projected from a reference pathway through KEGG orthologs, so not all of it need apply to this organism.

Reactions
Anthraniloyl-CoA => 2-Methylquinolin-4-ol. Anthraniloyl-CoA + 2 Malonyl-CoA <=> 2-Methylquinolin-4-ol + 3 CO2 + 3 CoA (R12049, EC 2.3.1.-). Catalysed by acyl carrier protein: RA224_21000, RA224_21005, acpP (RA224_25085).
Phosphoenolpyruvate <=> 3-Phosphonopyruvate (R00661, EC 5.4.2.9). Catalysed by phosphoenolpyruvate phosphomutase: RA224_08265.

Name of this pathway: Biosynthesis of various antibiotics - Achromobacter aegrifaciens
KEGG pathway aaeg00998
Class: Metabolism > Biosynthesis of other secondary metabolites
